Reactions with no subsystem in Saccharomyces cerevisiae S288C (part 2 of 24)
Subsystem of ecModel (Yeast-Species-GEMs, ec_Saccharomyces_cerevisiae_GEM), a genome-scale metabolic model of Saccharomyces cerevisiae S288C. It holds 4621 reactions and 1203 genes.

- acetaldehyde [mitochondrion] -> acetaldehyde [cytoplasm]. acetaldehyde transport, no gene assigned.
- acetaldehyde [cytoplasm] -> acetaldehyde [extracellular]. acetaldehyde transport (reversible), no gene assigned.
- acetaldehyde [extracellular] -> acetaldehyde [cytoplasm]. acetaldehyde transport, no gene assigned.
- FMN + H2O -> pmet_r_4216 in the cytoplasm. riboflavin-5-phosphate phosphohydrolase (arm), encoded by PHO11 [YAR071W] or PHO3 [YBR092C] or PHO5 [YBR093C] or DIA3 [YDL024C] or PHO12 [YHR215W].
- 2.9899e-07 prot_P35842 + pmet_r_4216 -> phosphate + riboflavin in the cytoplasm. riboflavin-5-phosphate phosphohydrolase (No1), encoded by PHO11 [YAR071W].
- riboflavin [cytoplasm] -> riboflavin [mitochondrion]. riboflavin transport, no gene assigned.
- phosphate + riboflavin -> pmet_r_4216_REV in the cytoplasm. riboflavin-5-phosphate phosphohydrolase (reversible) (arm), encoded by PHO11 [YAR071W] or PHO3 [YBR092C] or PHO5 [YBR093C] or DIA3 [YDL024C] or PHO12 [YHR215W].
- 2.9899e-07 prot_P35842 + pmet_r_4216_REV -> FMN + H2O in the cytoplasm. riboflavin-5-phosphate phosphohydrolase (reversible) (No1), encoded by PHO11 [YAR071W].
- FMN + succinate -> pmet_r_1000_REV in the cytoplasm. fumarate reductase (FMN) (reversible) (arm), encoded by FRD1 [YEL047C] or OSM1 [YJR051W].
- 4.2215e-07 prot_P32614 + pmet_r_1000_REV -> FMNH2 + fumarate in the cytoplasm. fumarate reductase (FMN) (reversible) (No1), encoded by FRD1 [YEL047C].
- 4.2215e-07 prot_P21375 + pmet_r_1000_REV -> FMNH2 + fumarate in the cytoplasm. fumarate reductase (FMN) (reversible) (No2), encoded by OSM1 [YJR051W].
- 2.9899e-07 prot_P24031 + pmet_r_4216_REV -> FMN + H2O in the cytoplasm. riboflavin-5-phosphate phosphohydrolase (reversible) (No2), encoded by PHO3 [YBR092C].
- 2.9899e-07 prot_P00635 + pmet_r_4216_REV -> FMN + H2O in the cytoplasm. riboflavin-5-phosphate phosphohydrolase (reversible) (No3), encoded by PHO5 [YBR093C].
- 2.9899e-07 prot_P52290 + pmet_r_4216_REV -> FMN + H2O in the cytoplasm. riboflavin-5-phosphate phosphohydrolase (reversible) (No4), encoded by DIA3 [YDL024C].
- 2.9899e-07 prot_P38693 + pmet_r_4216_REV -> FMN + H2O in the cytoplasm. riboflavin-5-phosphate phosphohydrolase (reversible) (No5), encoded by PHO12 [YHR215W].
- 2.9899e-07 prot_P24031 + pmet_r_4216 -> phosphate + riboflavin in the cytoplasm. riboflavin-5-phosphate phosphohydrolase (No2), encoded by PHO3 [YBR092C].
- 2.9899e-07 prot_P00635 + pmet_r_4216 -> phosphate + riboflavin in the cytoplasm. riboflavin-5-phosphate phosphohydrolase (No3), encoded by PHO5 [YBR093C].
- 2.9899e-07 prot_P52290 + pmet_r_4216 -> phosphate + riboflavin in the cytoplasm. riboflavin-5-phosphate phosphohydrolase (No4), encoded by DIA3 [YDL024C].
- 2.9899e-07 prot_P38693 + pmet_r_4216 -> phosphate + riboflavin in the cytoplasm. riboflavin-5-phosphate phosphohydrolase (No5), encoded by PHO12 [YHR215W].
- NADP(+) + 2 1,4-benzosemiquinone + 6.6613e-05 prot_P38230 -> H+ + NADPH + 2 quinone in the cytoplasm. NADPH2:quinone oxidoreductase (reversible) (No1), encoded by ZTA1 [YBR046C].
- H+ + NADPH + 2 quinone + 6.6613e-05 prot_P38230 -> NADP(+) + 2 1,4-benzosemiquinone in the cytoplasm. NADPH2:quinone oxidoreductase (No1), encoded by ZTA1 [YBR046C].
- H+ + 2 iron(2+) + NADP(+) -> pmet_r_4275_REV in the cytoplasm. Fe(II):NADP+ oxidoreductase (reversible) (arm), encoded by FRE2 [YKL220C] or FRE8 [YLR047C] or FRE1 [YLR214W] or FRE4 [YNR060W] or FRE7 [YOL152W] or FRE3 [YOR381W] or FRE5 [YOR384W].
- 3.3711e-05 prot_P36033 [cytoplasm] + pmet_r_4275_REV [cytoplasm] -> NADPH [cytoplasm] + 2 iron(3+) [extracellular]. Fe(II):NADP+ oxidoreductase (reversible) (No1), encoded by FRE2 [YKL220C].
- NADPH [cytoplasm] + 2 iron(3+) [extracellular] -> pmet_r_4275 [cytoplasm]. Fe(II):NADP+ oxidoreductase (arm), encoded by FRE2 [YKL220C] or FRE8 [YLR047C] or FRE1 [YLR214W] or FRE4 [YNR060W] or FRE7 [YOL152W] or FRE3 [YOR381W] or FRE5 [YOR384W].
- pmet_r_4275 + 7.0862e-05 prot_P36033 -> H+ + 2 iron(2+) + NADP(+) in the cytoplasm. Fe(II):NADP+ oxidoreductase (No1), encoded by FRE2 [YKL220C].
- iron(2+) [cytoplasm] -> iron(2+) [mitochondrion]. iron (II) transport, encoded by MRS3 [YJL133W] or MRS4 [YKR052C].
- 4 H+ [mitochondrion] + 4 iron(2+) [mitochondrion] + oxygen [mitochondrion] + 0.00012626 prot_Q07540 [cytoplasm] -> 2 H2O [mitochondrion] + 4 iron(3+) [mitochondrion]. Fe(II):oxygen oxidoreductase; Fe2+:oxygen oxidoreductase (No1), encoded by YFH1 [YDL120W].
- 2 H2O [mitochondrion] + 4 iron(3+) [mitochondrion] + 0.00012626 prot_Q07540 [cytoplasm] -> 4 H+ [mitochondrion] + 4 iron(2+) [mitochondrion] + oxygen [mitochondrion]. Fe(II):oxygen oxidoreductase; Fe2+:oxygen oxidoreductase (reversible) (No1), encoded by YFH1 [YDL120W].
- 3.04e-05 iron(2+) + 0.00363 potassium + 0.00397 sodium + 0.02 sulphate + 0.00129 chloride + 0.00273 Mn(2+) + 0.000748 Zn(2+) + 0.000217 Ca(2+) + 0.00124254 Mg(2+) + 0.000659 Cu2(+) -> ion in the cytoplasm. ion pseudoreaction, no gene assigned. NOTES:added for BiomassUpdate (PR #174)
- H+ + 2 iron(2+) + NADP(+) -> pmet_r_4276_REV in the cytoplasm. Fe(II):NADP+ oxidoreductase (reversible) (arm), encoded by COF1 [YLL050C] or FRE6 [YLL051C].
- 3.3711e-05 prot_Q03048 [cytoplasm] + pmet_r_4276_REV [cytoplasm] -> NADPH [cytoplasm] + 2 iron(3+) [vacuole]. Fe(II):NADP+ oxidoreductase (reversible) (No1), encoded by COF1 [YLL050C].
- NADPH [cytoplasm] + 2 iron(3+) [vacuole] -> pmet_r_4276 [cytoplasm]. Fe(II):NADP+ oxidoreductase (arm), encoded by COF1 [YLL050C] or FRE6 [YLL051C].
- pmet_r_4276 + 7.0862e-05 prot_Q03048 -> H+ + 2 iron(2+) + NADP(+) in the cytoplasm. Fe(II):NADP+ oxidoreductase (No1), encoded by COF1 [YLL050C].
- pmet_r_4276 + 7.0862e-05 prot_Q12473 -> H+ + 2 iron(2+) + NADP(+) in the cytoplasm. Fe(II):NADP+ oxidoreductase (No2), encoded by FRE6 [YLL051C].
- 3.3711e-05 prot_Q12473 [cytoplasm] + pmet_r_4276_REV [cytoplasm] -> NADPH [cytoplasm] + 2 iron(3+) [vacuole]. Fe(II):NADP+ oxidoreductase (reversible) (No2), encoded by FRE6 [YLL051C].
- pmet_r_4275 + 7.0862e-05 prot_Q12209 -> H+ + 2 iron(2+) + NADP(+) in the cytoplasm. Fe(II):NADP+ oxidoreductase (No2), encoded by FRE8 [YLR047C].
- pmet_r_4275 + 7.0862e-05 prot_P32791 -> H+ + 2 iron(2+) + NADP(+) in the cytoplasm. Fe(II):NADP+ oxidoreductase (No3), encoded by FRE1 [YLR214W].
- pmet_r_4275 + 7.0862e-05 prot_P53746 -> H+ + 2 iron(2+) + NADP(+) in the cytoplasm. Fe(II):NADP+ oxidoreductase (No4), encoded by FRE4 [YNR060W].
- pmet_r_4275 + 7.0862e-05 prot_Q12333 -> H+ + 2 iron(2+) + NADP(+) in the cytoplasm. Fe(II):NADP+ oxidoreductase (No5), encoded by FRE7 [YOL152W].
- pmet_r_4275 + 7.0862e-05 prot_Q08905 -> H+ + 2 iron(2+) + NADP(+) in the cytoplasm. Fe(II):NADP+ oxidoreductase (No6), encoded by FRE3 [YOR381W].
- pmet_r_4275 + 7.0862e-05 prot_Q08908 -> H+ + 2 iron(2+) + NADP(+) in the cytoplasm. Fe(II):NADP+ oxidoreductase (No7), encoded by FRE5 [YOR384W].
- 3.3711e-05 prot_Q12209 [cytoplasm] + pmet_r_4275_REV [cytoplasm] -> NADPH [cytoplasm] + 2 iron(3+) [extracellular]. Fe(II):NADP+ oxidoreductase (reversible) (No2), encoded by FRE8 [YLR047C].
- 3.3711e-05 prot_P32791 [cytoplasm] + pmet_r_4275_REV [cytoplasm] -> NADPH [cytoplasm] + 2 iron(3+) [extracellular]. Fe(II):NADP+ oxidoreductase (reversible) (No3), encoded by FRE1 [YLR214W].
- 3.3711e-05 prot_P53746 [cytoplasm] + pmet_r_4275_REV [cytoplasm] -> NADPH [cytoplasm] + 2 iron(3+) [extracellular]. Fe(II):NADP+ oxidoreductase (reversible) (No4), encoded by FRE4 [YNR060W].
- 3.3711e-05 prot_Q12333 [cytoplasm] + pmet_r_4275_REV [cytoplasm] -> NADPH [cytoplasm] + 2 iron(3+) [extracellular]. Fe(II):NADP+ oxidoreductase (reversible) (No5), encoded by FRE7 [YOL152W].
- 3.3711e-05 prot_Q08905 [cytoplasm] + pmet_r_4275_REV [cytoplasm] -> NADPH [cytoplasm] + 2 iron(3+) [extracellular]. Fe(II):NADP+ oxidoreductase (reversible) (No6), encoded by FRE3 [YOR381W].
- 3.3711e-05 prot_Q08908 [cytoplasm] + pmet_r_4275_REV [cytoplasm] -> NADPH [cytoplasm] + 2 iron(3+) [extracellular]. Fe(II):NADP+ oxidoreductase (reversible) (No7), encoded by FRE5 [YOR384W].
- glycolaldehyde [cytoplasm] -> glycolaldehyde [mitochondrion]. glycoaldehyde transport, no gene assigned.
- glycolaldehyde [mitochondrion] -> glycolaldehyde [cytoplasm]. glycoaldehyde transport (reversible), no gene assigned.
- glycolaldehyde [cytoplasm] -> glycolaldehyde [extracellular]. glycoaldehyde transport (reversible), no gene assigned.
- glycolaldehyde [extracellular] -> glycolaldehyde [cytoplasm]. glycoaldehyde transport, no gene assigned.
- sulphite [cytoplasm] -> sulphite [extracellular]. sulfite transport, encoded by SSU1 [YPL092W].
- sulphite [cytoplasm] -> sulphite [mitochondrion]. sulphite transport, no gene assigned. NOTES: added after Gapfilling (PR #185); MNXR104460
- sulphite [mitochondrion] -> sulphite [cytoplasm]. sulphite transport (reversible), no gene assigned. NOTES: added after Gapfilling (PR #185); MNXR104460
- H+ + sulphite + thiocyanate -> pmet_r_4326_REV in the mitochondrion. thiosulfate:cyanide sulfurtranserase (reversible) (arm), encoded by TUM1 [YOR251C] or RDL1 [YOR285W] or RDL2 [YOR286W].
- 5.144e-06 prot_Q08686 [cytoplasm] + pmet_r_4326_REV [mitochondrion] -> hydrogen cyanide [mitochondrion] + thiosulfate [mitochondrion]. thiosulfate:cyanide sulfurtranserase (reversible) (No1), encoded by TUM1 [YOR251C].
- hydrogen cyanide + thiosulfate -> pmet_r_4326 in the mitochondrion. thiosulfate:cyanide sulfurtranserase (arm), encoded by TUM1 [YOR251C] or RDL1 [YOR285W] or RDL2 [YOR286W].
- pmet_r_4326 [mitochondrion] + 2.5961e-05 prot_Q08686 [cytoplasm] -> H+ [mitochondrion] + sulphite [mitochondrion] + thiocyanate [mitochondrion]. thiosulfate:cyanide sulfurtranserase (No1), encoded by TUM1 [YOR251C].
- pmet_r_4326 [mitochondrion] + 2.4582e-05 prot_Q12305 [cytoplasm] -> H+ [mitochondrion] + sulphite [mitochondrion] + thiocyanate [mitochondrion]. thiosulfate:cyanide sulfurtranserase (No2), encoded by RDL1 [YOR285W].
- pmet_r_4326 [mitochondrion] + 2.5961e-05 prot_Q08742 [cytoplasm] -> H+ [mitochondrion] + sulphite [mitochondrion] + thiocyanate [mitochondrion]. thiosulfate:cyanide sulfurtranserase (No3), encoded by RDL2 [YOR286W].
- thiosulfate [mitochondrion] -> thiosulfate [cytoplasm]. thiosulfate transport (reversible), no gene assigned. NOTES: added after Gapfilling (PR #185); MNXR104966
- thiosulfate [cytoplasm] -> thiosulfate [mitochondrion]. thiosulfate transport, no gene assigned. NOTES: added after Gapfilling (PR #185); MNXR104966
- 2 ferrocytochrome c [mitochondrion] + 2 thiosulfate [cytoplasm] -> 2 ferricytochrome c [mitochondrion] + tetrathionate [cytoplasm]. thiosulfate:ferricytochrome-c oxidoreductase (reversible) (EC 1.8.2.2), no gene assigned. NOTES: added after the Biolog update (PR #149); R00029;tetrathionate_S Source
- 2 ferricytochrome c [mitochondrion] + tetrathionate [cytoplasm] -> 2 ferrocytochrome c [mitochondrion] + 2 thiosulfate [cytoplasm]. thiosulfate:ferricytochrome-c oxidoreductase (EC 1.8.2.2), no gene assigned. NOTES: added after the Biolog update (PR #149); R00029;tetrathionate_S Source
- thiosulfate [cytoplasm] -> thiosulfate [extracellular]. thiosulfate transport (reversible), no gene assigned. NOTES: added after the Biolog update (PR #149); rhea:32807;thiosulfate_S Source
- thiosulfate [extracellular] -> thiosulfate [cytoplasm]. thiosulfate transport, no gene assigned. NOTES: added after the Biolog update (PR #149); rhea:32807;thiosulfate_S Source
- tetrathionate [cytoplasm] -> tetrathionate [extracellular]. etrathionate transport via diffusion (reversible), no gene assigned. NOTES: added after the Biolog update (PR #149); bigg:TETtex;tetrathionate_S Source
- tetrathionate [extracellular] -> tetrathionate [cytoplasm]. etrathionate transport via diffusion, no gene assigned. NOTES: added after the Biolog update (PR #149); bigg:TETtex;tetrathionate_S Source
- 2.0261e-06 prot_Q12305 [cytoplasm] + pmet_r_4326_REV [mitochondrion] -> hydrogen cyanide [mitochondrion] + thiosulfate [mitochondrion]. thiosulfate:cyanide sulfurtranserase (reversible) (No2), encoded by RDL1 [YOR285W].
- 5.144e-06 prot_Q08742 [cytoplasm] + pmet_r_4326_REV [mitochondrion] -> hydrogen cyanide [mitochondrion] + thiosulfate [mitochondrion]. thiosulfate:cyanide sulfurtranserase (reversible) (No3), encoded by RDL2 [YOR286W].
- L-homocysteine + succinate -> pmet_r_4484_REV in the cytoplasm. O4-succinyl-L-homoserine:hydrogen sulfide S-(3-amino-3-carboxypropyl)transferase; O-succinyl-L-homoserine succinate-lyase (adding hydrogen sulfide) (reversible) (arm), encoded by STR2 [YJR130C] or HSU1 [YLL058W] or YML082W.
- 5.913e-06 prot_P47164 + pmet_r_4484_REV -> hydrogen sulfide + O-succinyl-L-homoserine in the cytoplasm. O4-succinyl-L-homoserine:hydrogen sulfide S-(3-amino-3-carboxypropyl)transferase; O-succinyl-L-homoserine succinate-lyase (adding hydrogen sulfide) (reversible) (No1), encoded by STR2 [YJR130C].
- hydrogen sulfide + 2 oxygen -> H+ + sulphate in the cytoplasm. Hydrogen sulfide oxidation, no gene assigned. NOTES: added after the Biolog update (PR #149); general sulfur metabolism_S Source
- sulphate [cytoplasm] -> sulphate [endoplasmic reticulum]. Putative sulfate transporter YPR003C, encoded by YPR003C. NOTES: added after new annotation (PR #142)
- sulphate [endoplasmic reticulum] -> sulphate [cytoplasm]. Putative sulfate transporter YPR003C (reversible), encoded by YPR003C. NOTES: added after new annotation (PR #142)
- hydrogen sulfide [cytoplasm] -> hydrogen sulfide [mitochondrion]. hydrogen sulfide transport, no gene assigned. NOTES: added after Gapfilling (PR #185); MNXR100494
- hydrogen sulfide [mitochondrion] -> hydrogen sulfide [cytoplasm]. hydrogen sulfide transport (reversible), no gene assigned. NOTES: added after Gapfilling (PR #185); MNXR100494
- hydrogen sulfide + O-succinyl-L-homoserine -> pmet_r_4484 in the cytoplasm. O4-succinyl-L-homoserine:hydrogen sulfide S-(3-amino-3-carboxypropyl)transferase; O-succinyl-L-homoserine succinate-lyase (adding hydrogen sulfide) (arm), encoded by STR2 [YJR130C] or HSU1 [YLL058W] or YML082W.
- 5.913e-06 prot_P47164 + pmet_r_4484 -> L-homocysteine + succinate in the cytoplasm. O4-succinyl-L-homoserine:hydrogen sulfide S-(3-amino-3-carboxypropyl)transferase; O-succinyl-L-homoserine succinate-lyase (adding hydrogen sulfide) (No1), encoded by STR2 [YJR130C].
- 5.913e-06 prot_Q12198 + pmet_r_4484 -> L-homocysteine + succinate in the cytoplasm. O4-succinyl-L-homoserine:hydrogen sulfide S-(3-amino-3-carboxypropyl)transferase; O-succinyl-L-homoserine succinate-lyase (adding hydrogen sulfide) (No2), encoded by HSU1 [YLL058W].
- 5.913e-06 prot_Q04533 + pmet_r_4484 -> L-homocysteine + succinate in the cytoplasm. O4-succinyl-L-homoserine:hydrogen sulfide S-(3-amino-3-carboxypropyl)transferase; O-succinyl-L-homoserine succinate-lyase (adding hydrogen sulfide) (No3), encoded by YML082W.
- O-acetyl-L-serine [mitochondrion] + hydrogen sulfide [mitochondrion] + 1.1973e-06 prot_P53206 [cytoplasm] -> acetate [mitochondrion] + L-cysteine [mitochondrion]. O3-acetyl-L-serine:hydrogen-sulfide 2-amino-2-carboxyethyltransferase; O3-acetyl-L-serine acetate-lyase (adding hydrogen sulfide) (No1), encoded by MCY1 [YGR012W].
- acetate [mitochondrion] + L-cysteine [mitochondrion] + 3.3069e-06 prot_P53206 [cytoplasm] -> O-acetyl-L-serine [mitochondrion] + hydrogen sulfide [mitochondrion]. O3-acetyl-L-serine:hydrogen-sulfide 2-amino-2-carboxyethyltransferase; O3-acetyl-L-serine acetate-lyase (adding hydrogen sulfide) (reversible) (No1), encoded by MCY1 [YGR012W].
- O-acetyl-L-serine [mitochondrion] -> O-acetyl-L-serine [cytoplasm]. O-acetyl-L-serine transport (reversible), no gene assigned. NOTES: added after Gapfilling (PR #185); MNXR95416
- O-acetyl-L-serine [cytoplasm] -> O-acetyl-L-serine [mitochondrion]. O-acetyl-L-serine transport, no gene assigned. NOTES: added after Gapfilling (PR #185); MNXR95416
- (sulfur carrier)-H [mitochondrion] + L-cysteine [mitochondrion] + 0.00031928 prot_P25374 [cytoplasm] -> L-alanine [mitochondrion] + (sulfur carrier)-SH [mitochondrion]. L-cysteine:sulfur-acceptor sulfurtransferase (No1), encoded by NFS1 [YCL017C].
- L-alanine [mitochondrion] -> L-alanine [cytoplasm]. L-alanine transport, no gene assigned.
- H+ [cytoplasm] + L-alanine [cytoplasm] -> H+ [extracellular] + L-alanine [extracellular]. L-alanine transport (reversible), encoded by BAP2 [YBR068C] or TAT1 [YBR069C] or AGP1 [YCL025C] or BAP3 [YDR046C] or GNP1 [YDR508C] or HIP1 [YGR191W] or GAP1 [YKR039W] or MMP1 [YLL061W] or TAT2 [YOL020W] or PUT4 [YOR348C] or DIP5 [YPL265W] or SAM3 [YPL274W].
- H+ [extracellular] + L-alanine [extracellular] -> H+ [cytoplasm] + L-alanine [cytoplasm]. L-alanine transport, encoded by BAP2 [YBR068C] or TAT1 [YBR069C] or AGP1 [YCL025C] or BAP3 [YDR046C] or GNP1 [YDR508C] or HIP1 [YGR191W] or GAP1 [YKR039W] or MMP1 [YLL061W] or TAT2 [YOL020W] or PUT4 [YOR348C] or DIP5 [YPL265W] or SAM3 [YPL274W].
- 2-oxoglutarate + L-alanine -> pmet_r_4226 in the cytoplasm. L-Alanine:2-oxoglutarate aminotransferase (arm), encoded by ALT2 [YDR111C] or ALT1 [YLR089C].
- 4.5612e-05 prot_P52892 + pmet_r_4226 -> L-glutamate + pyruvate in the cytoplasm. L-Alanine:2-oxoglutarate aminotransferase (No1), encoded by ALT2 [YDR111C].
- H+ [cytoplasm] + L-glutamate [cytoplasm] -> H+ [extracellular] + L-glutamate [extracellular]. L-glutamate transport (reversible), encoded by BAP2 [YBR068C] or TAT1 [YBR069C] or AGP1 [YCL025C] or BAP3 [YDR046C] or GNP1 [YDR508C] or AGP3 [YFL055W] or HIP1 [YGR191W] or GAP1 [YKR039W] or MMP1 [YLL061W] or TAT2 [YOL020W] or DIP5 [YPL265W] or SAM3 [YPL274W].
- H+ [extracellular] + L-glutamate [extracellular] -> H+ [cytoplasm] + L-glutamate [cytoplasm]. L-glutamate transport, encoded by BAP2 [YBR068C] or TAT1 [YBR069C] or AGP1 [YCL025C] or BAP3 [YDR046C] or GNP1 [YDR508C] or AGP3 [YFL055W] or HIP1 [YGR191W] or GAP1 [YKR039W] or MMP1 [YLL061W] or TAT2 [YOL020W] or DIP5 [YPL265W] or SAM3 [YPL274W].
- L-glutamate + 3-oxopropanoate -> 2-oxoglutarate + beta-alanine in the cytoplasm. beta-alanine:2-oxoglutarate aminotransferase (reversible) (EC 2.6.1.19, 2.6.1.55), no gene assigned. NOTES: metabolites observed in metabolomics data (PR #156)
- 2-oxoglutarate + beta-alanine -> L-glutamate + 3-oxopropanoate in the cytoplasm. beta-alanine:2-oxoglutarate aminotransferase (EC 2.6.1.19, 2.6.1.55), no gene assigned. NOTES: metabolites observed in metabolomics data (PR #156)
- 4-methylthio-2-oxobutanoate + L-glutamate -> pmet_r_0026 in the cytoplasm. 2-keto-4-methylthiobutyrate transamination (arm), encoded by ARO8 [YGL202W] or ARO9 [YHR137W] or BAT1 [YHR208W] or BAT2 [YJR148W].
- 6.3857e-06 prot_P53090 + pmet_r_0026 -> 2-oxoglutarate + L-methionine in the cytoplasm. 2-keto-4-methylthiobutyrate transamination (No1), encoded by ARO8 [YGL202W].
- 2-oxoglutarate [cytoplasm] -> 2-oxoglutarate [extracellular]. 2-oxoglutarate transport (reversible), no gene assigned.
- 2-oxoglutarate [extracellular] -> 2-oxoglutarate [cytoplasm]. 2-oxoglutarate transport, no gene assigned.
- 2-oxoglutarate + 2-aminobutanoate -> 2-oxobutanoate + L-glutamate in the cytoplasm. 2-aminobutanoate:2-oxoglutarate aminotransferase (reversible) (EC 2.6.1.42), no gene assigned. NOTES: added after the Biolog update (PR #149); bigg:RE2034C;2-aminobutanoate_N Source
- H+ + 3 H2O + L-glutamate + phosphate + pyridoxal 5'-phosphate -> pmet_r_4212_REV in the cytoplasm. D-ribulose 5-phosphate,D-glyceraldehyde 3-phosphate pyridoxal 5-phosphate-lyase (reversible) (arm), encoded by SNZ3 [YFL059W] or SNZ1 [YMR096W] or SNZ2 [YNL333W].
- 0.0021872 prot_P43545 + pmet_r_4212_REV -> D-ribulose 5-phosphate + glyceraldehyde 3-phosphate + L-glutamine in the cytoplasm. D-ribulose 5-phosphate,D-glyceraldehyde 3-phosphate pyridoxal 5-phosphate-lyase (reversible) (No1), encoded by SNZ3 [YFL059W].
- D-ribulose 5-phosphate + glyceraldehyde 3-phosphate + L-glutamine -> pmet_r_4212 in the cytoplasm. D-ribulose 5-phosphate,D-glyceraldehyde 3-phosphate pyridoxal 5-phosphate-lyase (arm), encoded by SNZ3 [YFL059W] or SNZ1 [YMR096W] or SNZ2 [YNL333W].
- pmet_r_4212 + 0.0021872 prot_P43545 -> H+ + 3 H2O + L-glutamate + phosphate + pyridoxal 5'-phosphate in the cytoplasm. D-ribulose 5-phosphate,D-glyceraldehyde 3-phosphate pyridoxal 5-phosphate-lyase (No1), encoded by SNZ3 [YFL059W].
- L-glutamate + pyruvate -> pmet_r_4226_REV in the cytoplasm. L-Alanine:2-oxoglutarate aminotransferase (reversible) (arm), encoded by ALT2 [YDR111C] or ALT1 [YLR089C].
- 3.215e-05 prot_P52892 + pmet_r_4226_REV -> 2-oxoglutarate + L-alanine in the cytoplasm. L-Alanine:2-oxoglutarate aminotransferase (reversible) (No1), encoded by ALT2 [YDR111C].
- 2-oxoglutarate + H+ + NADH -> NAD + 2-hydroxyglutarate in the cytoplasm. phosphoglycerate dehydrogenase (reversible) (EC 1.1.1.95), no gene assigned. NOTES: metabolites observed in metabolomics data (PR #156)
- NAD + 2-hydroxyglutarate -> 2-oxoglutarate + H+ + NADH in the cytoplasm. phosphoglycerate dehydrogenase (EC 1.1.1.95), no gene assigned. NOTES: metabolites observed in metabolomics data (PR #156)
- 2-oxoglutarate + oxygen + taurine + 4.1459e-06 prot_Q12358 -> aminoacetaldehyde + CO2 + H+ + succinate + sulphite in the cytoplasm. taurine dioxygenase (No1), encoded by JLP1 [YLL057C].
- 2-oxoglutarate + L-cysteinylglycine + 1.7253e-06 prot_P47016 -> H2O + N-(4-oxoglutarate)-L-cysteinylglycine in the cytoplasm. Deaminated glutathione amidase (dGSH amidase) (EC 3.5.1.-) (Nitrilase homolog 1) (reversible) (No1), encoded by NIT2 [YJL126W].
- H2O + N-(4-oxoglutarate)-L-cysteinylglycine + 1.7253e-06 prot_P47016 -> 2-oxoglutarate + L-cysteinylglycine in the cytoplasm. Deaminated glutathione amidase (dGSH amidase) (EC 3.5.1.-) (Nitrilase homolog 1) (No1), encoded by NIT2 [YJL126W].
- 2-oxoglutarate + ammonium -> pmet_r_4336_REV in the cytoplasm. Monoamide of a dicarboxylic acid amidohydrolase (reversible) (arm), encoded by GRE3 [YHR104W] or NIT3 [YLR351C].
- 1.0443e-06 prot_P38715 + pmet_r_4336_REV -> H2O + 2-Oxoglutaramate in the cytoplasm. Monoamide of a dicarboxylic acid amidohydrolase (reversible) (No1), encoded by GRE3 [YHR104W].
- H2O + 2-Oxoglutaramate -> pmet_r_4336 in the cytoplasm. Monoamide of a dicarboxylic acid amidohydrolase (arm), encoded by GRE3 [YHR104W] or NIT3 [YLR351C].
- 1.0443e-06 prot_P38715 + pmet_r_4336 -> 2-oxoglutarate + ammonium in the cytoplasm. Monoamide of a dicarboxylic acid amidohydrolase (No1), encoded by GRE3 [YHR104W].
- 1.5873e-05 prot_P49954 + pmet_r_4336 -> 2-oxoglutarate + ammonium in the cytoplasm. Monoamide of a dicarboxylic acid amidohydrolase (No2), encoded by NIT3 [YLR351C].
- 2.0653e-06 prot_P49954 + pmet_r_4336_REV -> H2O + 2-Oxoglutaramate in the cytoplasm. Monoamide of a dicarboxylic acid amidohydrolase (reversible) (No2), encoded by NIT3 [YLR351C].
- H+ [cytoplasm] + L-cysteinylglycine [cytoplasm] -> H+ [mitochondrion] + L-cysteinylglycine [mitochondrion]. L-cysteinylglycine transport, no gene assigned. NOTES: added after Gapfilling (PR #185); MNXR97002
- H+ [mitochondrion] + L-cysteinylglycine [mitochondrion] -> H+ [cytoplasm] + L-cysteinylglycine [cytoplasm]. L-cysteinylglycine transport (reversible), no gene assigned. NOTES: added after Gapfilling (PR #185); MNXR97002
- H2O + L-cysteinylglycine + 8.3417e-09 prot_P43616 -> L-cysteine + L-glycine in the cytoplasm. L-cysteinylglycine dipeptidase (No1), encoded by DUG1 [YFR044C].
- D-xylulose 5-phosphate + H+ + L-cysteine + L-glycine + O-acetyl-L-homoserine -> 4-methyl-5-(2-phosphonooxyethyl)thiazole + acetate + ammonium + CO2 + gamma-aminobutyrate + 3 H2O + pyruvate in the cytoplasm. thiazole phosphate synthesis (xylulose 5-phosphate), no gene assigned.
- H+ [cytoplasm] + pyruvate [cytoplasm] -> H+ [extracellular] + pyruvate [extracellular]. pyruvate transport (reversible), encoded by JEN1 [YKL217W].
- H+ [extracellular] + pyruvate [extracellular] -> H+ [cytoplasm] + pyruvate [cytoplasm]. pyruvate transport, encoded by JEN1 [YKL217W].
- 2 pyruvate + 0.010064 prot_P40011 -> 4-hydroxy-4-methyl-2-oxoglutarate in the cytoplasm. 4-hydroxy-4-methyl-2-oxoglutarate pyruvate-lyase (pyruvate-forming) (reversible) (No1), encoded by YER010C.
- 4-hydroxy-4-methyl-2-oxoglutarate + 0.010064 prot_P40011 -> 2 pyruvate in the cytoplasm. 4-hydroxy-4-methyl-2-oxoglutarate pyruvate-lyase (pyruvate-forming) (No1), encoded by YER010C.
- ammonium + pyruvate + 1.634e-05 prot_P53095 -> D-Serine in the cytoplasm. D-serine ammonia-lyase (reversible) (No1), encoded by DSD1 [YGL196W].
- phosphate + D-Serine -> H2O + O-phosphonatooxy-D-serine(2-) in the cytoplasm. D-O-Phosphoserine phosphohydrolase (reversible) (EC 3.1.3.3), no gene assigned. NOTES: added after the Biolog update (PR #149); rhea:24873;O-phosphonatooxy-D-serine(2-)_P Source
- H2O + O-phosphonatooxy-D-serine(2-) -> phosphate + D-Serine in the cytoplasm. D-O-Phosphoserine phosphohydrolase (EC 3.1.3.3), no gene assigned. NOTES: added after the Biolog update (PR #149); rhea:24873;O-phosphonatooxy-D-serine(2-)_P Source
- D-Serine + 1.634e-05 prot_P53095 -> ammonium + pyruvate in the cytoplasm. D-serine ammonia-lyase (No1), encoded by DSD1 [YGL196W].
- H+ [cytoplasm] + O-phosphonatooxy-D-serine(2-) [cytoplasm] -> H+ [extracellular] + O-phosphonatooxy-D-serine(2-) [extracellular]. D-O-Phosphoserine transport in/out via proton symport (reversible), no gene assigned. NOTES: added after the Biolog update (PR #149); seed:rxn05639;O-phosphonatooxy-D-serine(2-)_P Source
- H+ [extracellular] + O-phosphonatooxy-D-serine(2-) [extracellular] -> H+ [cytoplasm] + O-phosphonatooxy-D-serine(2-) [cytoplasm]. D-O-Phosphoserine transport in/out via proton symport, no gene assigned. NOTES: added after the Biolog update (PR #149); seed:rxn05639;O-phosphonatooxy-D-serine(2-)_P Source
- H+ [cytoplasm] + L-cysteine [cytoplasm] -> H+ [extracellular] + L-cysteine [extracellular]. L-cystine transport (reversible), encoded by BAP2 [YBR068C] or TAT1 [YBR069C] or AGP1 [YCL025C] or BAP3 [YDR046C] or GNP1 [YDR508C] or HIP1 [YGR191W] or GAP1 [YKR039W] or MMP1 [YLL061W] or TAT2 [YOL020W] or SAM3 [YPL274W].
- H+ [extracellular] + L-cysteine [extracellular] -> H+ [cytoplasm] + L-cysteine [cytoplasm]. L-cystine transport, encoded by BAP2 [YBR068C] or TAT1 [YBR069C] or AGP1 [YCL025C] or BAP3 [YDR046C] or GNP1 [YDR508C] or HIP1 [YGR191W] or GAP1 [YKR039W] or MMP1 [YLL061W] or TAT2 [YOL020W] or SAM3 [YPL274W].
- L-cysteine + L-glycine + 8.3417e-09 prot_P43616 -> H2O + L-cysteinylglycine in the cytoplasm. L-cysteinylglycine dipeptidase (reversible) (No1), encoded by DUG1 [YFR044C].
- ATP [cytoplasm] + H2O [cytoplasm] + L-cysteine [extracellular] + 1.1111e-05 prot_P12866 [cytoplasm] -> ADP [cytoplasm] + H+ [cytoplasm] + L-cysteine [cytoplasm] + phosphate [cytoplasm]. MNXR97026 (No1), encoded by STE6 [YKL209C].
- L-glycine + NAD + Sulfur donor -> 3 H2O + nicotinamide + ADP-5-ethyl-4-methylthiazole-2-carboxylate in the cytoplasm. Thiamine thiazole synthase (Thiazole biosynthetic enzyme), encoded by THI4 [YGR144W]. NOTES: added after new annotation (PR #142)
- nicotinamide [cytoplasm] -> nicotinamide [nucleus]. nicotinamide diffusion, no gene assigned.
- nicotinamide [nucleus] -> nicotinamide [cytoplasm]. nicotinamide diffusion (reversible), no gene assigned.
- 3 H2O + nicotinamide + ADP-5-ethyl-4-methylthiazole-2-carboxylate -> L-glycine + NAD + Sulfur donor in the cytoplasm. Thiamine thiazole synthase (Thiazole biosynthetic enzyme) (reversible), encoded by THI4 [YGR144W]. NOTES: added after new annotation (PR #142)
- H+ [cytoplasm] + L-glycine [cytoplasm] -> H+ [vacuole] + L-glycine [vacuole]. Glycine transport (vacuole), no gene assigned. NOTES: added after the Biolog update (PR #149); rhea:28899;L-glycine_N Source
- H+ [cytoplasm] + L-glycine [cytoplasm] -> H+ [extracellular] + L-glycine [extracellular]. glycine transport (reversible), encoded by BAP2 [YBR068C] or TAT1 [YBR069C] or AGP1 [YCL025C] or BAP3 [YDR046C] or GNP1 [YDR508C] or HIP1 [YGR191W] or GAP1 [YKR039W] or MMP1 [YLL061W] or TAT2 [YOL020W] or PUT4 [YOR348C] or DIP5 [YPL265W] or SAM3 [YPL274W].
- H+ [extracellular] + L-glycine [extracellular] -> H+ [cytoplasm] + L-glycine [cytoplasm]. glycine transport, encoded by BAP2 [YBR068C] or TAT1 [YBR069C] or AGP1 [YCL025C] or BAP3 [YDR046C] or GNP1 [YDR508C] or HIP1 [YGR191W] or GAP1 [YKR039W] or MMP1 [YLL061W] or TAT2 [YOL020W] or PUT4 [YOR348C] or DIP5 [YPL265W] or SAM3 [YPL274W].
- L-glycine + S-Substituted L-cysteine + 8.3417e-09 prot_P43616 -> H2O + R-S-Cysteinylglycine in the cytoplasm. Cys-Gly metallodipeptidase DUG1 (EC 3.4.13.-) (Deficient in utilization of glutathione protein 1) (GSH degradosomal complex subunit DUG1) (reversible) (No1), encoded by DUG1 [YFR044C].
- H2O + R-S-Cysteinylglycine + 8.3417e-09 prot_P43616 -> L-glycine + S-Substituted L-cysteine in the cytoplasm. Cys-Gly metallodipeptidase DUG1 (EC 3.4.13.-) (Deficient in utilization of glutathione protein 1) (GSH degradosomal complex subunit DUG1) (No1), encoded by DUG1 [YFR044C].
- L-glycine + tRNA(Ala) + 9.2593e-07 prot_Q07648 -> H2O + Glycyl-tRNA(Ala) in the cytoplasm. D-aminoacyl-tRNA deacylase (DTD) (EC 3.1.1.96) (D-tyrosyl-tRNA(Tyr) deacylase) (Gly-tRNA(Ala) deacylase) (EC 3.1.1.-) (reversible) (No1), encoded by DTD1 [YDL219W].
- H2O + Glycyl-tRNA(Ala) + 9.2593e-07 prot_Q07648 -> L-glycine + tRNA(Ala) in the cytoplasm. D-aminoacyl-tRNA deacylase (DTD) (EC 3.1.1.96) (D-tyrosyl-tRNA(Tyr) deacylase) (Gly-tRNA(Ala) deacylase) (EC 3.1.1.-) (No1), encoded by DTD1 [YDL219W].
- nicotinamide + S-adenosyl-L-methionine + 3.9683e-05 prot_Q05874 -> 1-methylnicotinamide + S-adenosyl-L-homocysteine in the cytoplasm. nicotinamide N-methyltransferase (No1), encoded by NNT1 [YLR285W].
- S-adenosyl-L-homocysteine [cytoplasm] -> S-adenosyl-L-homocysteine [mitochondrion]. S-adenosyl-L-homocysteine transport, no gene assigned.
- S-adenosyl-L-homocysteine [mitochondrion] -> S-adenosyl-L-homocysteine [cytoplasm]. S-adenosyl-L-homocysteine transport (reversible), no gene assigned.
- S-adenosyl-L-homocysteine [cytoplasm] -> S-adenosyl-L-homocysteine [endoplasmic reticulum membrane]. S-adenosyl-L-homocysteine transport, cytoplasm-ER membrane, no gene assigned.
- S-adenosyl-L-homocysteine [endoplasmic reticulum membrane] -> S-adenosyl-L-homocysteine [cytoplasm]. S-adenosyl-L-homocysteine transport, cytoplasm-ER membrane (reversible), no gene assigned.
- H+ + S-adenosyl-L-homocysteine + [cytochrome c]-N6-methyl-L-lysine + 1.4686 prot_P38818 -> S-adenosyl-L-methionine + [cytochrome c]-L-lysine in the cytoplasm. Cytochrome c lysine N-methyltransferase 1 (EC 2.1.1.59) (reversible) (No1), encoded by CTM1 [YHR109W].
- S-adenosyl-L-methionine [cytoplasm] -> S-adenosyl-L-methionine [mitochondrion]. S-adenosyl-L-methionine transport, encoded by PET8 [YNL003C].
- S-adenosyl-L-methionine [mitochondrion] -> S-adenosyl-L-methionine [cytoplasm]. S-adenosyl-L-methionine transport (reversible), encoded by PET8 [YNL003C].
- oxygen + S-adenosyl-L-methionine + zymosterol -> ergosta-5,7,22,24(28)-tetraen-3beta-ol + H+ + 2 H2O + S-adenosyl-L-homocysteine in the cytoplasm. cholestenol delta-isomerase, lumped reaction, no gene assigned.
- ergosta-5,7,22,24(28)-tetraen-3beta-ol [cytoplasm] -> ergosta-5,7,22,24(28)-tetraen-3beta-ol [endoplasmic reticulum]. ergosta-5,6,22,24,(28)-tetraen-3beta-ol transport, no gene assigned.
- ergosta-5,7,22,24(28)-tetraen-3beta-ol [endoplasmic reticulum] -> ergosta-5,7,22,24(28)-tetraen-3beta-ol [cytoplasm]. ergosta-5,6,22,24,(28)-tetraen-3beta-ol transport (reversible), no gene assigned.
- ergosta-5,7,22,24(28)-tetraen-3beta-ol [cytoplasm] -> ergosta-5,7,22,24(28)-tetraen-3beta-ol [extracellular]. ergosta-5,7,22,24(28)-tetraen-3beta-ol transport (reversible), no gene assigned.
- ergosta-5,7,22,24(28)-tetraen-3beta-ol [extracellular] -> ergosta-5,7,22,24(28)-tetraen-3beta-ol [cytoplasm]. ergosta-5,7,22,24(28)-tetraen-3beta-ol transport, no gene assigned.
- S-adenosyl-L-homocysteine + Protein C-terminal S-farnesyl-L-cysteine methyl ester + 0.0006132 prot_P32584 -> S-adenosyl-L-methionine + Protein C-terminal S-farnesyl-L-cysteine in the cytoplasm. S-Adenosyl-L-methionine:protein-C-terminal-S-farnesyl-L-cysteine O-methyltransferase (reversible) (No1), encoded by STE14 [YDR410C].
- S-adenosyl-L-methionine [cytoplasm] -> S-adenosyl-L-methionine [endoplasmic reticulum membrane]. S-adenosyl-L-methionine transport, cytoplasm-ER membrane, no gene assigned.
- S-adenosyl-L-methionine [endoplasmic reticulum membrane] -> S-adenosyl-L-methionine [cytoplasm]. S-adenosyl-L-methionine transport, cytoplasm-ER membrane (reversible), no gene assigned.
- S-adenosyl-L-methionine [cytoplasm] -> S-adenosyl-L-methionine [nucleus]. S-adenosyl-L-methionine transport, no gene assigned. NOTES: added after Gapfilling (PR #185); MNXR95809
- S-adenosyl-L-methionine [nucleus] -> S-adenosyl-L-methionine [cytoplasm]. S-adenosyl-L-methionine transport (reversible), no gene assigned. NOTES: added after Gapfilling (PR #185); MNXR95809
- (2R,3S)-3-isopropylmalate + S-adenosyl-L-methionine -> pmet_r_0059 in the cytoplasm. 3-isopropylmalate 3-methyltransferase (arm), encoded by TMT1 [YER175C] or CRG1 [YHR209W].
- pmet_r_0059 + 3.9683e-05 prot_P32643 -> 3-hydroxy-2-isopropyl-4-methoxy-4-oxobutanoate + S-adenosyl-L-homocysteine in the cytoplasm. 3-isopropylmalate 3-methyltransferase (No1), encoded by TMT1 [YER175C].
- H+ + S-adenosyl-L-homocysteine + anserine + 0.0035613 prot_P53934 -> S-adenosyl-L-methionine + carnosine in the cytoplasm. S-adenosyl-L-methionine:carnosine N-methyltransferase (reversible) (No1), encoded by YNL092W.
- 2-(3-amino-3-carboxypropyl)-L-histidine + S-adenosyl-L-methionine + 3.9683e-05 prot_P32469 -> 2-[3-carboxy-3-(methylammonio)propyl]-L-histidine + H+ + S-adenosyl-L-homocysteine in the cytoplasm. diphthine synthase (No1), encoded by DPH5 [YLR172C].
- L-histidine + S-adenosyl-L-methionine + 3.9683e-05 prot_P38074 -> H+ + N(pros)-methyl-L-histidine + S-adenosyl-L-homocysteine in the cytoplasm. hnRNP arginine N-methyltransferase (No1), encoded by HMT1 [YBR034C].
- S-adenosyl-L-methionine + trans-aconitate -> pmet_r_1046 in the cytoplasm. trans-aconitate 3-methyltransferase (arm), encoded by TMT1 [YER175C] or CRG1 [YHR209W].
- 3.9683e-05 prot_P32643 + pmet_r_1046 -> (2E)-3-(methoxycarbonyl)pent-2-enedioic acid + S-adenosyl-L-homocysteine in the cytoplasm. trans-aconitate 3-methyltransferase (No1), encoded by TMT1 [YER175C].
- 3.9683e-05 prot_P38892 + pmet_r_1046 -> (2E)-3-(methoxycarbonyl)pent-2-enedioic acid + S-adenosyl-L-homocysteine in the cytoplasm. trans-aconitate 3-methyltransferase (No2), encoded by CRG1 [YHR209W].
- S-adenosyl-L-methionine + [cytochrome c]-L-lysine + 1.4686 prot_P38818 -> H+ + S-adenosyl-L-homocysteine + [cytochrome c]-N6-methyl-L-lysine in the cytoplasm. Cytochrome c lysine N-methyltransferase 1 (EC 2.1.1.59) (No1), encoded by CTM1 [YHR109W].
- S-adenosyl-L-methionine + Protein C-terminal S-farnesyl-L-cysteine + 0.00022222 prot_P32584 -> S-adenosyl-L-homocysteine + Protein C-terminal S-farnesyl-L-cysteine methyl ester in the cytoplasm. S-Adenosyl-L-methionine:protein-C-terminal-S-farnesyl-L-cysteine O-methyltransferase (No1), encoded by STE14 [YDR410C].
- S-adenosyl-L-methionine + carnosine + 0.0035613 prot_P53934 -> H+ + S-adenosyl-L-homocysteine + anserine in the cytoplasm. S-adenosyl-L-methionine:carnosine N-methyltransferase (No1), encoded by YNL092W.
- pmet_r_0059 + 3.9683e-05 prot_P38892 -> 3-hydroxy-2-isopropyl-4-methoxy-4-oxobutanoate + S-adenosyl-L-homocysteine in the cytoplasm. 3-isopropylmalate 3-methyltransferase (No2), encoded by CRG1 [YHR209W].
- S-adenosyl-L-methionine + L-lysine-[histone] -> pmet_r_4193 in the nucleus. S-Adenosyl-L-methionine:histone-L-lysine N6-methyltransferase (arm), encoded by DOT1 [YDR440W] or SET1 [YHR119W] or MSH1 [YHR120W] or SET2 [YJL168C].
- pmet_r_4193 [nucleus] + 0.0073099 prot_Q04089 [cytoplasm] -> H+ [nucleus] + S-adenosyl-L-homocysteine [nucleus] + N6-methyl-L-lysine-[histone] [nucleus]. S-Adenosyl-L-methionine:histone-L-lysine N6-methyltransferase (No1), encoded by DOT1 [YDR440W].
- H+ + S-adenosyl-L-homocysteine + N6-methyl-L-lysine-[histone] -> pmet_r_4193_REV in the nucleus. S-Adenosyl-L-methionine:histone-L-lysine N6-methyltransferase (reversible) (arm), encoded by DOT1 [YDR440W] or SET1 [YHR119W] or MSH1 [YHR120W] or SET2 [YJL168C].
- 0.0073099 prot_Q04089 [cytoplasm] + pmet_r_4193_REV [nucleus] -> S-adenosyl-L-methionine [nucleus] + L-lysine-[histone] [nucleus]. S-Adenosyl-L-methionine:histone-L-lysine N6-methyltransferase (reversible) (No1), encoded by DOT1 [YDR440W].
- 0.0073099 prot_P38827 [cytoplasm] + pmet_r_4193_REV [nucleus] -> S-adenosyl-L-methionine [nucleus] + L-lysine-[histone] [nucleus]. S-Adenosyl-L-methionine:histone-L-lysine N6-methyltransferase (reversible) (No2), encoded by SET1 [YHR119W].
- 0.0073099 prot_P25846 [cytoplasm] + pmet_r_4193_REV [nucleus] -> S-adenosyl-L-methionine [nucleus] + L-lysine-[histone] [nucleus]. S-Adenosyl-L-methionine:histone-L-lysine N6-methyltransferase (reversible) (No3), encoded by MSH1 [YHR120W].